A KEGG organism pathway
Organism: Alteromonas stellipolaris R10SW13 (Prokaryotes > Bacteria > other Gammaproteobacteria > Alteromonas)
The steps and any description are KEGG's general ones. This genome's genes are matched to them by orthology.

## Reactions
* 5-Carboxy-2-pentenoyl-CoA => (3S)-3-Hydroxyadipyl-CoA. 5-Carboxy-2-pentenoyl-CoA + H2O <=> (3S)-3-Hydroxyadipyl-CoA (R06942, EC 4.2.1.17). Catalysed by 3-hydroxyacyl-CoA dehydrogenase / enoyl-CoA hydratase / 3-hydroxybutyryl-CoA epimerase: fadJ (AVL56_09195); 3-hydroxyacyl-CoA dehydrogenase / enoyl-CoA hydratase / 3-hydroxybutyryl-CoA epimerase / enoyl-CoA isomerase: fadB (AVL56_02695).
* (3S)-3-Hydroxyadipyl-CoA => 3-Oxoadipyl-CoA. (3S)-3-Hydroxyadipyl-CoA + NAD+ <=> 3-Oxoadipyl-CoA + NADH + H+ (R06941, EC 1.1.1.35). Catalysed by 3-hydroxyacyl-CoA dehydrogenase / enoyl-CoA hydratase / 3-hydroxybutyryl-CoA epimerase: fadJ; 3-hydroxyacyl-CoA dehydrogenase / enoyl-CoA hydratase / 3-hydroxybutyryl-CoA epimerase / enoyl-CoA isomerase: fadB.

This pathway is Caprolactam degradation - Alteromonas stellipolaris R10SW13.
KEGG pathway aaw00930
Class: Metabolism > Xenobiotics biodegradation and metabolism
